Organism: Lacrimispora xylanisolvens. Proteins placed by automatic annotation (unreviewed entries).

Sub-pathway: malonyl-CoA from acetyl-CoA
Step 1 of 1: biotin carboxylase (EC 6.3.4.14). Genes: BXY41_11935 (A0A2S6HEG2)
  N(6)-biotinyl-L-lysyl-[protein] + hydrogencarbonate + ATP = N(6)-carboxybiotinyl-L-lysyl-[protein] + ADP + phosphate + H(+) [RHEA:13501]
Step 1 of 1: acetyl-CoA carboxytransferase (EC 2.1.3.15). Genes: accA (BXY41_11936, A0A2S6HEK0)
  N(6)-carboxybiotinyl-L-lysyl-[protein] + acetyl-CoA = N(6)-biotinyl-L-lysyl-[protein] + malonyl-CoA [RHEA:54728]

Pathway: malonyl-CoA biosynthesis (lipid metabolism) in Lacrimispora xylanisolvens.
